7-cyano-7-deazaguanine biosynthesis in Swaminathania salitolerans

Class: Purine metabolism. Proteins placed by automatic annotation (unreviewed entries).

Member: 6-carboxytetrahydropterin synthase (EC 4.1.2.50). Genes: SSA02_16760 (A0A511BRQ2)
  7,8-dihydroneopterin 3'-triphosphate + H2O = 6-carboxy-5,6,7,8-tetrahydropterin + triphosphate + acetaldehyde + 2 H(+) [RHEA:27966]
Member: 7-carboxy-7-deazaguanine synthase (EC 4.3.99.3). Genes: queE (SSA02_16740, A0A511BQ89)
  6-carboxy-5,6,7,8-tetrahydropterin + H(+) = 7-carboxy-7-carbaguanine + NH4(+) [RHEA:27974]
Member: 7-cyano-7-deazaguanine synthase (EC 6.3.4.20). Genes: queC (SSA02_16750, A0A511BR03)
  7-carboxy-7-carbaguanine + NH4(+) + 2 ATP = 7-cyano-7-carbaguanine + 2 AMP + 2 diphosphate + 2 H(+) [RHEA:27982]
